23S rRNA modification in Geoglobus acetivorans SBH6

Genome GCA_000789255.1 (Euryarchaeota); 1 of 12 orthologous groups present.

- RlmE, 23S rRNA U2552 (ribose-2'-O)-methylase RlmE/FtsJ (COG0293; EC 2.1.1.166): GACE_0647 (AIY89699.1, 203 aa)
  uridine(2552) in 23S rRNA + S-adenosyl-L-methionine = 2'-O-methyluridine(2552) in 23S rRNA + S-adenosyl-L-homocysteine + H(+)
Not found in this genome: RlmF (COG3129), RlmH (COG1576), RlmJ (COG2961), RlmK (COG1092), RlmL (COG0116), RlmM (COG2933), RlmN (COG0820), RlhA (COG0826), RluA (COG0564), MrnC (COG1939), YhaM (COG3481)
